# Mismatch repair - Corynebacterium guangdongense
KEGG pathway cgf03430
Organism: Corynebacterium guangdongense (Prokaryotes > Bacteria > Actinomycetota > Corynebacterium)
The steps and any description are KEGG's general ones. This genome's genes are matched to them by orthology.
Class: Genetic Information Processing > Replication and repair

Genes:
uvrD2 (CGUA_03510): ATP-dependent DNA helicase UvrD1 [K03657; EC 5.6.2.4]
uvrD3 (CGUA_03525): ATP-dependent DNA helicase UvrD2 [K03657; EC 5.6.2.4]
uvrD4 (CGUA_03995): ATP-dependent DNA helicase UvrD1 [K03657; EC 5.6.2.4]
xseA (CGUA_04640): Exodeoxyribonuclease 7 large subunit [K03601; EC 3.1.11.6]
CGUA_04635: exodeoxyribonuclease VII small subunit [K03602; EC 3.1.11.6]
ssb1 (CGUA_10680): Single-stranded DNA-binding protein 2 [K03111]
ssb2 (CGUA_12760): Single-stranded DNA-binding protein [K03111]
dnaE2 (CGUA_08600): DNA polymerase III subunit alpha [K02337; EC 2.7.7.7]
dnaN (CGUA_00010): DNA polymerase III subunit beta [K02338; EC 2.7.7.7]
dnaX1 (CGUA_00950): DNA polymerase III subunit tau [K02343; EC 2.7.7.7]
CGUA_10140: hypothetical protein [K02340; EC 2.7.7.7]
dnaX2 (CGUA_01240): DNA polymerase III subunit tau [K02341; EC 2.7.7.7]
CGUA_00975: DNA polymerase III subunit epsilon [K02342; EC 2.7.7.7]
polC1 (CGUA_04410): DNA polymerase III PolC-type [K02342; EC 2.7.7.7]
CGUA_05645: DNA polymerase III subunit epsilon [K02342; EC 2.7.7.7]
polC2 (CGUA_05890): DNA polymerase III PolC-type [K02342; EC 2.7.7.7]
CGUA_08515: DNA polymerase III subunit epsilon [K02342; EC 2.7.7.7]
ligA (CGUA_05660): DNA ligase [K01972; EC 6.5.1.2]
dpnM (CGUA_10110): Modification methylase DpnIIA [K06223; EC 2.1.1.72]
